L-methionine salvage cycle II (plants)

Organism: Zea mays M37W
Source: MaizeGDB_E2P2_M37W E2P2 pathway table (computationally predicted pathway/genome database)

Reactions in order:
[S-adenosyl-L-methionine biosynthesis]
1. ATP + L-methionine + H2O => S-adenosyl-L-methionine + phosphate + diphosphate (EC 2.5.1.6; S-ADENMETSYN-RXN)
   enzyme: methionine adenosyltransferase, encoded by Zm00032ab134610, Zm00032ab355590, Zm00032ab370920, Zm00032ab436160
2. S-adenosyl-L-methionine => H+ + S-methyl-5'-thioadenosine + 1-aminocyclopropane-1-carboxylate (EC 4.4.1.14; 4.4.1.14-RXN)
   enzyme: 1-aminocyclopropane-1-carboxylate synthase, encoded by Zm00032ab058070, Zm00032ab075850, Zm00032ab124070, Zm00032ab334510, Zm00032ab394330, Zm00032ab448100
[S-methyl-5'-thioadenosine degradation I]
3. S-methyl-5'-thioadenosine + H2O => 5-(methylsulfanyl)-D-ribose + adenine (EC 3.2.2.9, 3.2.2.16; METHYLTHIOADENOSINE-NUCLEOSIDASE-RXN)
   enzyme: adenosylhomocysteine nucleosidase, encoded by Zm00032ab037670, Zm00032ab122310, Zm00032ab180330, Zm00032ab395160
4. ATP + 5-(methylsulfanyl)-D-ribose => H+ + ADP + S-methyl-5-thio-α-D-ribose 1-phosphate (EC 2.7.1.100; 5-METHYLTHIORIBOSE-KINASE-RXN)
   enzyme: S-methyl-5-thioribose kinase, encoded by Zm00032ab453130
[S-methyl-5-thio-α-D-ribose 1-phosphate degradation I]
5. S-methyl-5-thio-α-D-ribose 1-phosphate => 5-(methylsulfanyl)-ribulose 1-phosphate (EC 5.3.1.23; 5.3.1.23-RXN)
   enzyme: S-methyl-5-thioribose-1-phosphate isomerase, encoded by Zm00032ab173360
6. 5-(methylsulfanyl)-ribulose 1-phosphate => 5-(methylsulfanyl)-2,3-dioxopentyl 1-phosphate + H2O (EC 4.2.1.109; R145-RXN)
   enzyme: methylthioribulose 1-phosphate dehydratase, encoded by Zm00032ab130580, Zm00032ab174800
7. 5-(methylsulfanyl)-2,3-dioxopentyl 1-phosphate => H+ + 2-hydroxy-5-(methylsulfanyl)-3-oxopent-1-enyl 1-phosphate (EC 5.3.2.5; R82-RXN)
   no enzyme is linked to this step in the database
8. 2-hydroxy-5-(methylsulfanyl)-3-oxopent-1-enyl 1-phosphate + H2O => 1,2-dihydroxy-5-(methylsulfanyl)pent-1-en-3-one + phosphate (EC 3.1.3.87; R83-RXN)
   no enzyme is linked to this step in the database
9. 1,2-dihydroxy-5-(methylsulfanyl)pent-1-en-3-one + dioxygen => H+ + 4-(methylsulfanyl)-2-oxobutanoate + formate (EC 1.13.11.54; R147-RXN)
   enzyme: acireductone dioxygenase (Fe(2+)-requiring), encoded by Zm00032ab005120, Zm00032ab049930, Zm00032ab137430, Zm00032ab189620, Zm00032ab243090, Zm00032ab248100, Zm00032ab315340, Zm00032ab400760, Zm00032ab439640
10. 2-oxoglutaramate + L-methionine <=> L-glutamine + 4-(methylsulfanyl)-2-oxobutanoate (EC 2.6.1; RXN-15650)
   no enzyme is linked to this step in the database
11. 2-oxoglutaramate + H2O => 2-oxoglutarate + ammonium (EC 3.5.1.3, 3.5.1.111; RXN-13072)
   enzyme: omega-amidase, encoded by Zm00032ab419090

Genes (28): Zm00032ab134610, Zm00032ab355590, Zm00032ab370920, Zm00032ab436160, Zm00032ab058070, Zm00032ab075850, Zm00032ab124070, Zm00032ab334510, Zm00032ab394330, Zm00032ab448100, Zm00032ab037670, Zm00032ab122310, Zm00032ab180330, Zm00032ab395160, Zm00032ab453130, Zm00032ab173360, Zm00032ab130580, Zm00032ab174800, Zm00032ab005120, Zm00032ab049930, Zm00032ab137430, Zm00032ab189620, Zm00032ab243090, Zm00032ab248100, Zm00032ab315340, Zm00032ab400760, Zm00032ab439640, Zm00032ab419090

Identifier: PWY-7270
Synonyms: 5'-methylthioadenosine cycle; superpathway of L-methionine recycling (plants); MTA cycle; Yang cycle
Pathway class: L-methionine Salvage
Sub-pathways: S-methyl-5-thio-α-D-ribose 1-phosphate degradation I; S-methyl-5'-thioadenosine degradation I; S-adenosyl-L-methionine biosynthesis
Linked pathways: S-adenosyl-L-methionine -> spermidine biosynthesis I -> spermine biosynthesis; 1-aminocyclopropane-1-carboxylate -> ethylene biosynthesis I (plants)
Evidence in the reference record: experimental
References: PMID 19946895, 20345605

Summary (from the reference record of this pathway):
The biosynthesis of several important metabolites involves the consumption of L-methionine through the utilization of S-adenosyl-L-methionine (SAM), in a reaction that releases S-methyl-5'-thioadenosine (MTA). These metabilites include polyamines (see spermine biosynthesis, spermidine biosynthesis I and aminopropylcadaverine biosynthesis), ethene (see ethylene biosynthesis I (plants)), and bacterial auto-inducers (see autoinducer AI-1 biosynthesis). S-methyl-5'-thioadenosine is a strong inhibitor of polyamine biosynthesis and transmethylation reactions, and its concentration is tightly regulated through the methionine salvage cycle, where MTA is recycled through a series of reactions back to L-methionine. The methionine salvage pathway, also called the Yang cycle, is present with some variations in all types of organisms [PMID 19946895] (Escherichia coli is a notorious exception). It has been partially characterized from a number of organisms, including bacteria [PMID 8227039, 7852397, 8694776, 9880484, 11371200], plants, yeast [PMID 3906034], protozoal parasites [PMID 8585735, 11443076] and rat [PMID 7007366, 7068632, 7852397]. The pathway was best studied in the Gram-negative bacterium Klebsiella pneumoniae. While most of the pathway is conserved among all organisms, several variants exist that differ in the initial steps of the pathway, between S-methyl-5'-thioadenosine (MTA) and 5-methylthioribulose 1-phosphate (MTRP). These variants, describing bacteria and plants, higher eukaryotes, and protozoa, are described by several pathways under S-methyl-5'-thioadenosine Degradation. This metabolic differences in the early steps of the methionine salvage pathway are being exploited for developing new drugs targeted against pathogenic microorganisms [PMID 2854458, 2153115, 1929327]. Several variants of the methionine salvage cycle are available in MetaCyc. The pathway shown here operates in plants and includes a reaction leading to ethene biosynthesis. About This Pathway The pathway shown here depicts the formation of MTA by the production of ethene, although MTA is also formed during the biosynthesis of other compounds, such polyamines (as described in L-methionine salvage cycle I (bacteria and plants)) and phytosiderophores (as described in 2'-deoxymugineic acid phytosiderophore biosynthesis). The pathway was discovered in plants by Baur and Yang while studying ethylene biosynthesis in apple fruit tissue. They noticed that although initial methionine quantities were only sufficient for the production of ethylene for a few hours, ethylene was being produced for months. Since no volatile sulfur was detected, they had concluded that the methionine pool had to be replenished during ethylene production. Indeed, the pathway plays an important role in plants by preventing the depletion of methionine pools during times of ethylene production. When 1-aminocyclopropane-1-carboxylate is siphoned off to produce ethylene, the methylthio group of S-methyl-5'-thioadenosine (MTA) is recycled to methionine via this pathway. Unlike in higher eukaryotes, where the recycling of MTA to methionine starts with phosphorolytic cleavage by EC 2.4.2.28, S-methyl-5′-thioadenosine phosphorylase to yield S-methyl-5-thio-α-D-ribose 1-phosphate, in most bacteria and plants this conversion is achieved by the action of two enzymes - EC 3.2.2.16, methylthioadenosine nucleosidase and EC 2.7.1.100, S-methyl-5-thioribose kinase, via the intermediate S-methyl-5-thio-D-ribose [PMID 8694776, 10574451] (see S-methyl-5'-thioadenosine degradation I). Once S-methyl-5-thio-α-D-ribose 1-phosphate is formed, it is recycled back to L-methionine in 6 steps, comprising an isomerase, a dehydratase, an enolase, a phosphatase, an oxygenase, and a transaminase. The last enzyme, a glutamine-dependent transaminase, produces the byproduct 2-oxoglutaramate, which is believed to be toxic. Thus an additional enzyme, an ω-amidase that converts the latter to 2-oxoglutarate, is also considered a part of the pathway [PMID 24837359]. A note about EC 1.13.11.54, acireductone dioxygenase [iron(II)-requiring] The reaction catalyzed by EC 1.13.11.54, acireductone dioxygenase [iron(II)-requiring], can occur non-enzymatically in the presence of air. It is yet unknown whether the non-enzymatic reaction occurs in vivo [PMID 7852397]. If the enzyme that usually catalyzes this reaction binds a Ni2+ instead of Fe2+, it catalyzes a different reaction (EC 1.13.11.53, acireductone dioxygenase (Ni2+-requiring)), forming a shunt of the methionine salvage pathway (see 3-methylthiopropanoate biosynthesis) [PMID 7852397, 9880484, 11371200]. While the purpose of this shunt is yet unknown, it has been suggested that it may provide a mechanism for regulating L-methionine levels in vivo [PMID 11371200].
